L-asparagine biosynthesis in Rhadina sibilatrix

Class: Amino-acid biosynthesis. Proteins placed by automatic annotation (unreviewed entries).

Sub-pathway: L-asparagine from L-aspartate (L-Gln route)
Step 1 of 1: asparagine synthase (glutamine-hydrolyzing) (EC 6.3.5.4). Genes: Asns (RHASIB_R11824, A0A7L2MWU1)
  L-aspartate + L-glutamine + ATP + H2O = L-asparagine + L-glutamate + AMP + diphosphate + H(+) [RHEA:12228]
